# S100B
Organism: Macaca mulatta

Receptors in cell-cell communication lists:
AGER: listed by ConnectomeDB2025; inferred from the human pair; PMID 23729438, 25945582
ALCAM: listed by ConnectomeDB2025; inferred from the human pair; PMID 23729438